Ureide biosynthesis

Organism: Olea europaea
Source: Plant Reactome R-OEU-1119407; GO: ureide biosynthetic process (GO:0010137)

Inferred computationally, by protein orthology, from the curated rice pathway; names of forms and residue numbers follow that pathway's proteins.

Parent pathway: Nucleotide metabolism

Steps, following the curated links (steps without a link are placed after those that make their inputs):

Step 1: Xanthine dehydrogenase
H2O + NAD+ [cytosol] + xanthine [cytosol] → H+ [cytosol] + NADH [cytosol] + urate [cytosol]
Catalyst: OE9A017139 [cytosol], xanthine dehydrogenase activity (EC 1.17.1.4)
Where:
  xanthine = 9H-xanthine
  urate = 7,9-dihydro-1H-purine-2,6,8(3H)-trione
Followed by: step 2

Step 2: Urate oxidase
H2O + O2 + urate [peroxisomal matrix] → 5-hydroxyisouric acid [peroxisomal matrix] + H2O2 [peroxisomal matrix]
Catalyst: OE9A045475 [peroxisomal matrix], urate oxidase activity (EC 1.7.3.3)
Followed by: step 3

Step 3: Hydroxyisourate hydrolase
H2O + 5-hydroxyisouric acid [peroxisomal matrix] → 5-hydroxy-2-oxo-4-ureido-2,5-dihydro-1H imidazole-5-carboxylate [peroxisomal matrix]
Catalyst: Homologues of Hydroxyisourate hydrolase [peroxisomal matrix], hydroxyisourate hydrolase activity (EC 3.5.2.17)
Where:
  Homologues of Hydroxyisourate hydrolase = any of OE9A067034, OE9A020245, OE9A116754

Step 4: IMP dehydrogenase
H2O + NAD+ [plastid stroma] + IMP [plastid stroma] → NADH [plastid stroma] + XMP [plastid stroma]
Catalyst: OE9A081627 [plastid], IMP dehydrogenase activity (EC 1.1.1.205)
Where:
  XMP = 5'-xanthylate(2-)

Step 5: IMP dehydrogenase
H2O + NAD+ [peroxisomal matrix] + IMP [peroxisomal matrix] → NADH [peroxisomal matrix] + XMP [peroxisomal matrix]
Catalyst: Homologues of CBS domain containing protein [peroxisomal matrix], IMP dehydrogenase activity (EC 1.1.1.205)
Where:
  Homologues of CBS domain containing protein = any of OE9A047647, OE9A110251

Genes (8): OE9A017139, OE9A020245, OE9A045475, OE9A047647, OE9A067034, OE9A081627, OE9A110251, OE9A116754